Ascorbate and aldarate metabolism - Cellulosimicrobium protaetiae
KEGG pathway cprt00053
Organism: Cellulosimicrobium protaetiae (Prokaryotes > Bacteria > Actinomycetota > Cellulosimicrobium)
Genes are placed on KEGG's reference pathway by orthology. The organism may not use every step.
Class: Metabolism > Carbohydrate metabolism

Reactions:
  UDP-glucose => UDP-glucuronate. UDP-glucose + H2O + 2 NAD+ <=> UDP-glucuronate + 2 NADH + 2 H+ (R00286, EC 1.1.1.22). Catalysed by UDPglucose 6-dehydrogenase: FIC82_006910.
  L-Ribulose 5-phosphate <=> D-Xylulose 5-phosphate (R05850, EC 5.1.3.4). Catalysed by L-ribulose-5-phosphate 4-epimerase: FIC82_017385.
  D-Glucuronolactone <=> D-Glucarate. D-Glucuronolactone + NAD+ + 2 H2O <=> D-Glucarate + NADH + H+ (R02957, EC 1.2.1.3). Catalysed by aldehyde dehydrogenase (NAD+): FIC82_014995.
  2,5-Dioxopentanoate <=> 2-Oxoglutarate. 2,5-Dioxopentanoate + NADP+ + H2O <=> 2-Oxoglutarate + NADPH + H+ (R00264, EC 1.2.1.3). Catalysed by aldehyde dehydrogenase (NAD+): FIC82_014995.

Compounds on the reference map, across all species:
Pyruvate; 2-Oxoglutarate; UDP-glucose; Ascorbate; GDP-mannose; myo-Inositol; UDP-glucuronate; D-Glucuronate; D-Arabinose; D-Xylulose 5-phosphate; L-Arabinose; D-Galacturonate; 2,5-Dioxopentanoate; L-Arabinonate; D-Tagaturonate; UDP-D-galacturonate; 3-Dehydro-L-gulonate; D-Arabinono-1,4-lactone; 5-Dehydro-4-deoxy-D-glucarate; 2-Dehydro-3-deoxy-L-arabinonate; L-Gulonate; D-Glucarate; D-Arabinonate; D-Galactarate; L-Gulono-1,4-lactone; Monodehydroascorbate; L-Ribulose 5-phosphate; L-Arabinono-1,4-lactone; L-Galactono-1,4-lactone; 2-Hydroxy-3-oxopropanoate; Threonate; L-Galactose; GDP-L-galactose; D-Glucuronolactone; beta-D-Glucuronoside; 3-Dehydro-L-threonate; L-xylo-Hexulonolactone; L-Xylulose 5-phosphate; 2-Dehydro-3-deoxy-D-xylonate; 2-Dehydro-3-deoxy-D-glucarate; 1-Phospho-alpha-D-galacturonate; (4R,5S)-4,5,6-Trihydroxy-2,3-dioxohexanoate; D-Glucuronate 1-phosphate; L-Xylonate; L-Lyxonate; Dehydroascorbate; Dehydro-D-arabinono-1,4-lactone; 3-Dehydro-L-gulonate 6-phosphate; L-Gulose; L-Gulose 1-phosphate; GDP-L-gulose; beta-L-Galactose 1-phosphate; L-Galactonate; L-Ascorbate 6-phosphate; D-Galactaro-1,5-lactone; D-Galactaro-1,4-lactone; L-Galactono-1,5-lactone

Related pathways:
  Citrate cycle (TCA cycle); Pentose and glucuronate interconversions; Fructose and mannose metabolism; Amino sugar and nucleotide sugar metabolism; Glyoxylate and dicarboxylate metabolism
